MapMan bin: Coenzyme metabolism > prenylquinone biosynthesis > 4-hydroxybenzoate biosynthesis > p-coumarate:CoA ligase (4CL)
Species: Carica papaya
Database: MapMan bin assignment (PLAZA 5.0)
Identifier: 7.8.1.1
Parent bin: Coenzyme metabolism > prenylquinone biosynthesis > 4-hydroxybenzoate biosynthesis

Genes assigned to this bin (3):
- Cpa.g.sc233.15
- Cpa.g.sc95.61
- Cpa.g.sc2471.2
